AGORA2 Paeniclostridium sordellii W2945: Plant polysaccharide degradation
Organism: Paeniclostridium sordellii W2945
3 reactions and 1 gene.
Reactions are grouped by the subsystem they have in other AGORA2 strains.

1. a-galactosidase (melibiose) (GALS3), EC 3.2.1.22
   H2O + Melibiose -> D-Galactose + D-glucose  (cytoplasm)
   Genes: Paeniclostridium_sordellii_W2945__.RAST.CDS.607

2. a-galactosidase (stachyose) (STYSGH), EC 3.2.1.22
   H2O + Stachyose <-> D-Galactose + Raffinose  (cytoplasm)
   Genes: Paeniclostridium_sordellii_W2945__.RAST.CDS.607

3. Raffinose galactohydrolase (RAFGH), EC 3.2.1.22
   H2O + Raffinose -> D-Galactose + Sucrose  (cytoplasm)
   Genes: Paeniclostridium_sordellii_W2945__.RAST.CDS.607